MapMan bin: Photosynthesis > photophosphorylation > photosystem II > photosynthetic acclimation > non-photochemical quenching (NPQ) > qE/qZ-type quenching > xanthophyll cycle > zeaxanthin epoxidase (ZEP)
Species: Aquilegia oxysepala
Database: MapMan bin assignment (PLAZA 5.0)
Identifier: 1.1.1.5.3.1.2.2
Parent bin: Photosynthesis > photophosphorylation > photosystem II > photosynthetic acclimation > non-photochemical quenching (NPQ) > qE/qZ-type quenching > xanthophyll cycle

Genes assigned to this bin (1):
- Aqoxy5G01226
